Organism: Dictyobacter aurantiacus. Proteins placed by automatic annotation (unreviewed entries).

Member: phenylacetate--CoA ligase (EC 6.2.1.30). Genes: KDAU_70700 (A0A401ZS99)
  2-phenylacetate + ATP + CoA = phenylacetyl-CoA + AMP + diphosphate [RHEA:20956]

Pathway: phenylacetate degradation (aromatic compound metabolism) in Dictyobacter aurantiacus.
